# Pyruvate metabolism - Deinococcus metallilatus
KEGG pathway dmb00620
Organism: Deinococcus metallilatus (Prokaryotes > Bacteria > Deinococcota > Deinococcus)
The steps and any description are KEGG's general ones. This genome's genes are matched to them by orthology.
Class: Metabolism > Carbohydrate metabolism

## Pyruvate oxidation, pyruvate => acetyl-CoA (module M00307, complete in this genome)
1. Pyruvate + Thiamin diphosphate => 2-(alpha-Hydroxyethyl)thiamine diphosphate. Pyruvate + Thiamin diphosphate <=> 2-(alpha-Hydroxyethyl)thiamine diphosphate + CO2 (R00014, EC 1.2.4.1). Catalysed by pyruvate dehydrogenase E1 component subunit alpha: pdhA (E5F05_10165); pyruvate dehydrogenase E1 component subunit beta: E5F05_10160; pyruvate dehydrogenase E1 component: aceE (E5F05_17985).
2. 2-(alpha-Hydroxyethyl)thiamine diphosphate + Enzyme N6-(lipoyl)lysine <=> [Dihydrolipoyllysine-residue acetyltransferase] S-acetyldihydrolipoyllysine + Thiamin diphosphate (R03270, EC 1.2.4.1). Catalysed by pyruvate dehydrogenase E1 component subunit alpha: pdhA; pyruvate dehydrogenase E1 component subunit beta: E5F05_10160; pyruvate dehydrogenase E1 component: aceE.
3. [Dihydrolipoyllysine-residue acetyltransferase] S-acetyldihydrolipoyllysine <=> Acetyl-CoA + Enzyme N6-(dihydrolipoyl)lysine. Acetyl-CoA + Enzyme N6-(dihydrolipoyl)lysine <=> CoA + [Dihydrolipoyllysine-residue acetyltransferase] S-acetyldihydrolipoyllysine (R02569, EC 2.3.1.12). Catalysed by pyruvate dehydrogenase E2 component (dihydrolipoyllysine-residue acetyltransferase): aceF (E5F05_17980).
Alternative to steps 1-3: Pyruvate => Acetyl-CoA. Pyruvate + CoA + NAD+ <=> Acetyl-CoA + CO2 + NADH + H+ (R00209, EC 1.2.1.104). Catalysed by pyruvate dehydrogenase E1 component subunit alpha: pdhA; pyruvate dehydrogenase E1 component subunit beta: E5F05_10160; pyruvate dehydrogenase E1 component: aceE; dihydrolipoyl dehydrogenase: lpdA (E5F05_06765), lpdA (E5F05_07665); pyruvate dehydrogenase E2 component (dihydrolipoyllysine-residue acetyltransferase): aceF.
4. Enzyme N6-(dihydrolipoyl)lysine <=> Enzyme N6-(lipoyl)lysine. Enzyme N6-(dihydrolipoyl)lysine + NAD+ <=> Enzyme N6-(lipoyl)lysine + NADH + H+ (R07618, EC 1.8.1.4). Catalysed by dihydrolipoyl dehydrogenase: lpdA.

## Phosphate acetyltransferase-acetate kinase pathway, acetyl-CoA => acetate (module M00579, complete in this genome)
1. Acetyl-CoA <=> Acetyl phosphate. Acetyl-CoA + Orthophosphate <=> CoA + Acetyl phosphate (R00230, EC 2.3.1.8). Catalysed by phosphate acetyltransferase: E5F05_05925.
2. Acetyl phosphate <=> Acetate. ATP + Acetate <=> ADP + Acetyl phosphate (R00315, EC 2.7.2.1). Catalysed by acetate kinase: E5F05_05930.

## CAM (Crassulacean acid metabolism), dark (module M00168, complete in this genome)
1. Phosphoenolpyruvate + CO2 => Oxaloacetate. Orthophosphate + Oxaloacetate <=> H2O + Phosphoenolpyruvate + CO2 (R00345, EC 4.1.1.31). Catalysed by phosphoenolpyruvate carboxylase: E5F05_13040.
2. Oxaloacetate <=> (S)-Malate. (S)-Malate + NAD+ <=> Oxaloacetate + NADH + H+ (R00342, EC 1.1.1.37). Catalysed by malate dehydrogenase: E5F05_19260.

## Further reactions
Pyruvate <=> Phosphoenolpyruvate. ATP + Pyruvate + H2O <=> AMP + Phosphoenolpyruvate + Orthophosphate (R00199, EC 2.7.9.2). Catalysed by pyruvate, water dikinase: ppsA (E5F05_15900).
Phosphoenolpyruvate => Pyruvate. ATP + Pyruvate <=> ADP + Phosphoenolpyruvate (R00200, EC 2.7.1.40). Catalysed by pyruvate kinase: pyk (E5F05_05880).
Acetyl phosphate => Acetate. Acetyl phosphate + H2O <=> Acetate + Orthophosphate (R00317, EC 3.6.1.7). Catalysed by acylphosphatase: E5F05_16755.
Acetate <=> Acetyl adenylate. ATP + Acetate <=> Diphosphate + Acetyl adenylate (R00316, EC 6.2.1.1). Catalysed by acetyl-CoA synthetase: E5F05_00235, acs (E5F05_08730), E5F05_09110.
Acetyl adenylate <=> Acetyl-CoA. Acetyl adenylate + CoA <=> AMP + Acetyl-CoA (R00236, EC 6.2.1.1). Catalysed by acetyl-CoA synthetase: E5F05_00235, acs, E5F05_09110.
Acetyl-CoA => Acetoacetyl-CoA. 2 Acetyl-CoA <=> CoA + Acetoacetyl-CoA (R00238, EC 2.3.1.9). Catalysed by acetyl-CoA C-acetyltransferase: E5F05_11320, E5F05_17960.
Acetyl-CoA => (R)-2-Hydroxybutane-1,2,4-tricarboxylate. Acetyl-CoA + H2O + 2-Oxoglutarate <=> (R)-2-Hydroxybutane-1,2,4-tricarboxylate + CoA (R00271, EC 2.3.3.14). Catalysed by homocitrate synthase: lysS (E5F05_12480).
Acetyl-CoA => (S)-Malate. (S)-Malate + CoA <=> Acetyl-CoA + H2O + Glyoxylate (R00472, EC 2.3.3.9). Catalysed by malate synthase: aceB (E5F05_03540), E5F05_03565.
(S)-Malate <=> Pyruvate. (S)-Malate + NAD+ <=> Pyruvate + CO2 + NADH + H+ (R00214, EC 1.1.1.38). Catalysed by malate dehydrogenase (oxaloacetate-decarboxylating): E5F05_03585, E5F05_19215, E5F05_19230.
Acetyl-CoA => Malonyl-CoA. ATP + Acetyl-CoA + HCO3- <=> ADP + Orthophosphate + Malonyl-CoA (R00742, EC 6.4.1.2). Catalysed by acetyl-CoA carboxylase, biotin carboxylase subunit: accC (E5F05_09020); acetyl-CoA carboxylase carboxyl transferase subunit alpha: E5F05_19345; acetyl-CoA carboxylase carboxyl transferase subunit beta: E5F05_19350; acetyl-CoA carboxylase biotin carboxyl carrier protein: accB (E5F05_09025).
Acetyl-CoA => alpha-Isopropylmalate. alpha-Isopropylmalate + CoA <=> Acetyl-CoA + 3-Methyl-2-oxobutanoic acid + H2O (R01213, EC 2.3.3.13). Catalysed by 2-isopropylmalate synthase: E5F05_10600.
(R)-Lactate => Pyruvate. (R)-Lactate + 2 Ferricytochrome c <=> Pyruvate + 2 Ferrocytochrome c + 2 H+ (R00197, EC 1.1.2.4). Catalysed by D-lactate dehydrogenase (cytochrome): E5F05_03615.
Oxaloacetate <=> Phosphoenolpyruvate. ATP + Oxaloacetate <=> ADP + Phosphoenolpyruvate + CO2 (R00341, EC 4.1.1.49). Catalysed by phosphoenolpyruvate carboxykinase (ATP): pckA (E5F05_14130).
Phosphoenolpyruvate => Pyruvate. Nucleoside triphosphate + Pyruvate <=> NDP + Phosphoenolpyruvate (R02320, EC 2.7.1.40). Catalysed by pyruvate kinase: pyk.
(S)-Malate <=> Fumarate. (S)-Malate <=> Fumarate + H2O (R01082, EC 4.2.1.2). Catalysed by fumarate hydratase, class II: fumC (E5F05_20920).
(S)-Lactate => Acetate. (S)-Lactate + Oxygen <=> Acetate + CO2 + H2O (R00319, EC 1.13.12.4). Catalysed by lactate 2-monooxygenase: E5F05_15870.
Acetaldehyde <=> Acetate. Acetaldehyde + NAD+ + H2O <=> Acetate + NADH + H+ (R00710, EC 1.2.1.3). Catalysed by aldehyde dehydrogenase (NAD+): E5F05_10850.
(R)-S-Lactoylglutathione => (R)-Lactate. (R)-S-Lactoylglutathione + H2O <=> Glutathione + (R)-Lactate (R01736, EC 3.1.2.6). Catalysed by hydroxyacylglutathione hydrolase: E5F05_20665.

## Modules complete in this genome
Phosphate acetyltransferase-acetate kinase pathway, acetyl-CoA => acetate (M00579)
CAM (Crassulacean acid metabolism), dark (M00168)
Pyruvate oxidation, pyruvate => acetyl-CoA (M00307)
